Protein lipoylation via exogenous pathway in Bacillus fungorum

Class: Protein modification. Proteins placed by automatic annotation (unreviewed entries).

Sub-pathway: protein N(6)-(lipoyl)lysine from lipoate
Step 1 of 2: lipoate--protein ligase (EC 6.3.1.20). Genes: CO726_27625 (A0A2G6Q640)
  L-lysyl-[lipoyl-carrier protein] + (R)-lipoate + ATP = N(6)-[(R)-lipoyl]-L-lysyl-[lipoyl-carrier protein] + AMP + diphosphate + H(+) [RHEA:49288]
